Selenocysteinyl-tRNA(Sec) biosynthesis in Radiobacillus deserti

Class: Aminoacyl-tRNA biosynthesis. Proteins placed by automatic annotation (unreviewed entries).

Sub-pathway: L-seryl-tRNA(Sec) from L-serine and tRNA(Sec)
Step 1 of 1: serine--tRNA ligase (EC 6.1.1.11). Genes: serS (FN924_00075, A0A516KBL8)
  tRNA(Sec) + L-serine + ATP = L-seryl-tRNA(Sec) + AMP + diphosphate + H(+) [RHEA:42580]
  tRNA(Ser) + L-serine + ATP = L-seryl-tRNA(Ser) + AMP + diphosphate + H(+) [RHEA:12292]
